A KEGG organism pathway
Organism: Rhodanobacter thiooxydans (Prokaryotes > Bacteria > other Gammaproteobacteria > Rhodanobacter)
Projected from a reference pathway through KEGG orthologs, so not all of it need apply to this organism.

## Genes
mfd (LRK53_08005): transcription-repair coupling factor [K03723; EC 5.6.2.4]
uvrA (LRK53_13420): excinuclease ABC subunit UvrA [K03701]
uvrB (LRK53_14375): excinuclease ABC subunit UvrB [K03702]
uvrC (LRK53_09770): excinuclease ABC subunit UvrC [K03703]
LRK53_01560: UvrD-helicase domain-containing protein [K03657; EC 5.6.2.4]
LRK53_18405: ATP-dependent helicase [K03657; EC 5.6.2.4]
polA (LRK53_01570): DNA polymerase I [K02335; EC 2.7.7.7]
ligB (LRK53_03765): NAD-dependent DNA ligase LigB [K01972; EC 6.5.1.2]
ligA (LRK53_11560): NAD-dependent DNA ligase LigA [K01972; EC 6.5.1.2]

The pathway described above: Nucleotide excision repair - Rhodanobacter thiooxydans
KEGG pathway rth03420
Class: Genetic Information Processing > Replication and repair
